# Lipid metabolism > fatty acid biosynthesis > mitochondrial fatty acid synthase (mtFAS) system > ketoacyl-ACP synthase (mtKAS)

Organism: Oryza sativa ssp. indica
Source: MapMan bin assignment (PLAZA 5.0)

Genes assigned to this bin (1):
- OsR498G0203153400.01

Identifier: 5.1.5.5
Parent bin: Lipid metabolism > fatty acid biosynthesis > mitochondrial fatty acid synthase (mtFAS) system
